pyrimidine ribonucleosides salvage II

Organism: Musa acuminata
Source: BananaCyc enzyme list, placed on PMN pathways by enzyme name (computationally predicted pathway/genome database)

Steps:
1. H+ + H2O + cytidine => uridine + ammonium (EC 3.5.4.5; CYTIDEAM2-RXN)
   enzyme: cytidine deaminase, encoded by MA03_G33570, MA07_G25460, MA08_G18220
2. uridine + H2O => D-ribofuranose + uracil (EC 3.2.2.3; URIDINE-NUCLEOSIDASE-RXN)
   enzyme: uridine nucleosidase, encoded by MA11_G13040, MA03_G23860, MA08_G07560

Genes (6): MA03_G33570, MA07_G25460, MA08_G18220, MA11_G13040, MA03_G23860, MA08_G07560

Identifier: PWY-6556
Pathway class: Pyrimidine Nucleotide Salvage; Pyrimidine Ribonucleoside Degradation
Part of: superpathway of pyrimidine ribonucleosides salvage
Evidence in the reference record: experimental

Summary (from the reference record of this pathway):
In plants, the pyrimidine nucleoside cytidine is first deaminated by cytidine deaminase to uridine [PMID 10024464, 10469156]. Uridine, also a pyrimidine nucleoside, is hydrolyzed by uridine nucleosidase to free the pyrimidine base uracil by removal of the sugar ribose group [PMID 19293370]. Both uracil and uridine can be scavenged to pyrimidine nucleotide via a salvage pathway. Alternatively, uracil can be further degraded to beta-alanine by releasing NH3 and CO2 in a three step reductive pathway (uracil degradation II (reductive)). Beta-alanine is a precursor of pentothenate and coenzyme A. In contrast, in E. coli and mammals, uridine is converted by uridine phosphorylase to the free uracil base and a phosphorylated ribose (pyrimidine ribonucleosides degradation I).
